Organism: Pyrus bretschneideri
Source: PlantRegMap
Method: promoter motif matches that lie in conserved elements or pass the FunTFBS conservation filter

Targets with a functional binding site (FunTFBS) (5):
Pbr019149.1, Pbr025931.1, Pbr027217.2, Pbr040662.1, Pbr032601.3

Targets with a motif in a conserved element (26):
Pbr036353.1, Pbr015794.1, Pbr012746.1, Pbr001227.1, Pbr032767.1, Pbr011212.1, Pbr008101.1, Pbr000530.1, Pbr017226.1, Pbr004807.1, Pbr000988.3, Pbr022321.1, Pbr013246.1, Pbr026362.1, Pbr023819.1, Pbr013157.1, Pbr021527.1, Pbr015045.1, Pbr040504.1, Pbr014580.1, Pbr037072.1, Pbr004710.1, Pbr024662.1, Pbr019010.1, Pbr003155.1,
Pbr014381.1

Regulon: Pbr007080.1 targets
